Lyases: carbon-nitrogen lyases (EC 4.3) in the metabolic network rhea_RAT of Rattus norvegicus (Rat)

- D-serine ammonia-lyase: pyruvate + NH4(+) <=> D-serine [generic compartment 1]. Genes: Srr. EC 4.3.1.18
- threonine ammonia-lyase: L-threonine <=> 2-oxobutanoate + NH4(+) [generic compartment 1]. Genes: Sds or Sdsl. EC 4.3.1.19, 4.3.1.17
- argininosuccinate lyase: H(+) + fumarate + L-arginine <=> Argininosuccinic acid [generic compartment 1]. Genes: Asl. EC 4.3.2.1
- L-serine ammonia-lyase: pyruvate + NH4(+) <=> L-serine [generic compartment 1]. Genes: Sds or Sdsl or Srr. EC 4.3.1.17, 4.3.1.19
- peptidylamidoglycolate lyase: a [peptide]-C-terminal amide + glyoxylate <=> a [peptide]-C-terminal (2S)-2-hydroxyglycine [generic compartment 1]. Genes: Pam. EC 4.3.2.5
- histidine ammonia-lyase: L-histidine <=> trans-urocanate + NH4(+) [generic compartment 1]. Genes: Hal. EC 4.3.1.3
- formimidoyltetrahydrofolate cyclodeaminase: 5-formimidoyltetrahydrofolate + 2 H(+) <=> (6R)-5,10-methenyltetrahydrofolate + NH4(+) [generic compartment 1]. Genes: Ftcd. EC 4.3.1.4
- gamma-glutamylamine cyclotransferase: L-lysine + 5-oxo-L-proline <=> epsilon-(gamma-L-glutamyl)-L-lysine [generic compartment 1]. Genes: Ggact. EC 4.3.2.8
- glutathione-specific gamma-glutamylcyclotransferase: L-cysteinylglycine + 5-oxo-L-proline <=> glutathione [generic compartment 1]. Genes: Chac1 or Chac2. EC 4.3.2.7
